Fatty acid biosynthesis - Pseudochrobactrum sp. XF203
KEGG pathway psxf00061
Organism: Pseudochrobactrum sp. XF203 (Prokaryotes > Bacteria > Alphaproteobacteria > Pseudochrobactrum)
The steps and any description are KEGG's general ones. This genome's genes are matched to them by orthology.
Class: Metabolism > Lipid metabolism

Fatty acid biosynthesis, elongation (module M00083, complete in this genome)
1. Acetyl-[acyl-carrier protein] + Malonyl-[acyl-carrier protein] => Acetoacetyl-[acp]. Acetyl-[acyl-carrier protein] + Malonyl-[acyl-carrier protein] <=> Acetoacetyl-[acp] + CO2 + Acyl-carrier protein (R04355, EC 2.3.1.179, 2.3.1.41). Catalysed by 3-oxoacyl-[acyl-carrier-protein] synthase I: fabB (LDL70_15535); 3-oxoacyl-[acyl-carrier-protein] synthase II: fabF (LDL70_04680), LDL70_08880, LDL70_08885, fabF (LDL70_14025).
2. Acetoacetyl-[acp] <=> (3R)-3-Hydroxybutanoyl-[acyl-carrier protein]. (3R)-3-Hydroxybutanoyl-[acyl-carrier protein] + NADP+ <=> Acetoacetyl-[acp] + NADPH + H+ (R04533, EC 1.1.1.100). Catalysed by 3-oxoacyl-[acyl-carrier protein] reductase: LDL70_01500, LDL70_02975, fabG (LDL70_04670), LDL70_17460.
3. (3R)-3-Hydroxybutanoyl-[acyl-carrier protein] <=> But-2-enoyl-[acyl-carrier protein]. (3R)-3-Hydroxybutanoyl-[acyl-carrier protein] <=> But-2-enoyl-[acyl-carrier protein] + H2O (R04428, EC 4.2.1.59). Catalysed by 3-hydroxyacyl-[acyl-carrier protein] dehydratase / trans-2-decenoyl-[acyl-carrier protein] isomerase: fabA (LDL70_15530); 3-hydroxyacyl-[acyl-carrier-protein] dehydratase: fabZ (LDL70_05985).
4. But-2-enoyl-[acyl-carrier protein] <=> Butyryl-[acp]. Butyryl-[acp] + NAD+ <=> But-2-enoyl-[acyl-carrier protein] + NADH + H+ (R04429, EC 1.3.1.9). Catalysed by enoyl-[acyl-carrier protein] reductase I: fabI (LDL70_03545), fabI (LDL70_15540). Alternatively: Butyryl-[acp] + NADP+ <=> But-2-enoyl-[acyl-carrier protein] + NADPH + H+ (R04430, EC 1.3.1.10). Catalysed by enoyl-[acyl-carrier protein] reductase I: fabI.
5. Butyryl-[acp] + Malonyl-[acyl-carrier protein] => 3-Oxohexanoyl-[acp]. Butyryl-[acp] + Malonyl-[acyl-carrier protein] <=> 3-Oxohexanoyl-[acp] + CO2 + Acyl-carrier protein (R04952, EC 2.3.1.179, 2.3.1.41). Catalysed by 3-oxoacyl-[acyl-carrier-protein] synthase I: fabB; 3-oxoacyl-[acyl-carrier-protein] synthase II: fabF, LDL70_08880, LDL70_08885.
6. 3-Oxohexanoyl-[acp] <=> (3R)-3-Hydroxyhexanoyl-[acyl-carrier protein]. (3R)-3-Hydroxyhexanoyl-[acyl-carrier protein] + NADP+ <=> 3-Oxohexanoyl-[acp] + NADPH + H+ (R04953, EC 1.1.1.100). Catalysed by 3-oxoacyl-[acyl-carrier protein] reductase: LDL70_01500, LDL70_02975, fabG, LDL70_17460.
7. (3R)-3-Hydroxyhexanoyl-[acyl-carrier protein] <=> trans-Hex-2-enoyl-[acp]. (3R)-3-Hydroxyhexanoyl-[acyl-carrier protein] <=> trans-Hex-2-enoyl-[acp] + H2O (R04954, EC 4.2.1.59). Catalysed by 3-hydroxyacyl-[acyl-carrier protein] dehydratase / trans-2-decenoyl-[acyl-carrier protein] isomerase: fabA; 3-hydroxyacyl-[acyl-carrier-protein] dehydratase: fabZ.
8. trans-Hex-2-enoyl-[acp] <=> Hexanoyl-[acp]. Hexanoyl-[acp] + NAD+ <=> trans-Hex-2-enoyl-[acp] + NADH + H+ (R04955, EC 1.3.1.9). Catalysed by enoyl-[acyl-carrier protein] reductase I: fabI. Alternatively: Hexanoyl-[acp] + NADP+ <=> trans-Hex-2-enoyl-[acp] + NADPH + H+ (R04956, EC 1.3.1.10). Catalysed by enoyl-[acyl-carrier protein] reductase I: fabI.
9. Hexanoyl-[acp] + Malonyl-[acyl-carrier protein] => 3-Oxooctanoyl-[acp]. Hexanoyl-[acp] + Malonyl-[acyl-carrier protein] <=> 3-Oxooctanoyl-[acp] + CO2 + Acyl-carrier protein (R04957, EC 2.3.1.179, 2.3.1.41). Catalysed by 3-oxoacyl-[acyl-carrier-protein] synthase I: fabB; 3-oxoacyl-[acyl-carrier-protein] synthase II: fabF, LDL70_08880, LDL70_08885.
10. 3-Oxooctanoyl-[acp] <=> (3R)-3-Hydroxyoctanoyl-[acyl-carrier protein]. (3R)-3-Hydroxyoctanoyl-[acyl-carrier protein] + NADP+ <=> 3-Oxooctanoyl-[acp] + NADPH + H+ (R04536, EC 1.1.1.100). Catalysed by 3-oxoacyl-[acyl-carrier protein] reductase: LDL70_01500, LDL70_02975, fabG, LDL70_17460.
11. (3R)-3-Hydroxyoctanoyl-[acyl-carrier protein] <=> trans-Oct-2-enoyl-[acp]. (3R)-3-Hydroxyoctanoyl-[acyl-carrier protein] <=> trans-Oct-2-enoyl-[acp] + H2O (R04537, EC 4.2.1.59). Catalysed by 3-hydroxyacyl-[acyl-carrier protein] dehydratase / trans-2-decenoyl-[acyl-carrier protein] isomerase: fabA; 3-hydroxyacyl-[acyl-carrier-protein] dehydratase: fabZ.
12. trans-Oct-2-enoyl-[acp] <=> Octanoyl-[acp]. Octanoyl-[acp] + NAD+ <=> trans-Oct-2-enoyl-[acp] + NADH + H+ (R04958, EC 1.3.1.9). Catalysed by enoyl-[acyl-carrier protein] reductase I: fabI. Alternatively: Octanoyl-[acp] + NADP+ <=> trans-Oct-2-enoyl-[acp] + NADPH + H+ (R04959, EC 1.3.1.10). Catalysed by enoyl-[acyl-carrier protein] reductase I: fabI.
13. Octanoyl-[acp] + Malonyl-[acyl-carrier protein] => 3-Oxodecanoyl-[acp]. Octanoyl-[acp] + Malonyl-[acyl-carrier protein] <=> 3-Oxodecanoyl-[acp] + CO2 + Acyl-carrier protein (R04960, EC 2.3.1.179, 2.3.1.41). Catalysed by 3-oxoacyl-[acyl-carrier-protein] synthase I: fabB; 3-oxoacyl-[acyl-carrier-protein] synthase II: fabF, LDL70_08880, LDL70_08885.
14. 3-Oxodecanoyl-[acp] <=> (3R)-3-Hydroxydecanoyl-[acyl-carrier protein]. (3R)-3-Hydroxydecanoyl-[acyl-carrier protein] + NADP+ <=> 3-Oxodecanoyl-[acp] + NADPH (R04534, EC 1.1.1.100). Catalysed by 3-oxoacyl-[acyl-carrier protein] reductase: LDL70_01500, LDL70_02975, fabG, LDL70_17460.
15. (3R)-3-Hydroxydecanoyl-[acyl-carrier protein] <=> trans-Dec-2-enoyl-[acp]. (3R)-3-Hydroxydecanoyl-[acyl-carrier protein] <=> trans-Dec-2-enoyl-[acp] + H2O (R04535, EC 4.2.1.59). Catalysed by 3-hydroxyacyl-[acyl-carrier protein] dehydratase / trans-2-decenoyl-[acyl-carrier protein] isomerase: fabA; 3-hydroxyacyl-[acyl-carrier-protein] dehydratase: fabZ.
16. trans-Dec-2-enoyl-[acp] <=> Decanoyl-[acp]. Decanoyl-[acp] + NAD+ <=> trans-Dec-2-enoyl-[acp] + NADH + H+ (R04961, EC 1.3.1.9). Catalysed by enoyl-[acyl-carrier protein] reductase I: fabI. Alternatively: Decanoyl-[acp] + NADP+ <=> trans-Dec-2-enoyl-[acp] + NADPH + H+ (R04962, EC 1.3.1.10). Catalysed by enoyl-[acyl-carrier protein] reductase I: fabI.
17. Decanoyl-[acp] + Malonyl-[acyl-carrier protein] => 3-Oxododecanoyl-[acp]. Decanoyl-[acp] + Malonyl-[acyl-carrier protein] <=> 3-Oxododecanoyl-[acp] + CO2 + Acyl-carrier protein (R04963, EC 2.3.1.179, 2.3.1.41). Catalysed by 3-oxoacyl-[acyl-carrier-protein] synthase I: fabB; 3-oxoacyl-[acyl-carrier-protein] synthase II: fabF, LDL70_08880, LDL70_08885.
18. 3-Oxododecanoyl-[acp] <=> (3R)-3-Hydroxydodecanoyl-[acyl-carrier protein]. (3R)-3-Hydroxydodecanoyl-[acyl-carrier protein] + NADP+ <=> 3-Oxododecanoyl-[acp] + NADPH + H+ (R04964, EC 1.1.1.100). Catalysed by 3-oxoacyl-[acyl-carrier protein] reductase: LDL70_01500, LDL70_02975, fabG, LDL70_17460.
19. (3R)-3-Hydroxydodecanoyl-[acyl-carrier protein] <=> trans-Dodec-2-enoyl-[acp]. (3R)-3-Hydroxydodecanoyl-[acyl-carrier protein] <=> trans-Dodec-2-enoyl-[acp] + H2O (R04965, EC 4.2.1.59). Catalysed by 3-hydroxyacyl-[acyl-carrier protein] dehydratase / trans-2-decenoyl-[acyl-carrier protein] isomerase: fabA; 3-hydroxyacyl-[acyl-carrier-protein] dehydratase: fabZ.
20. trans-Dodec-2-enoyl-[acp] <=> Dodecanoyl-[acyl-carrier protein]. Dodecanoyl-[acyl-carrier protein] + NAD+ <=> trans-Dodec-2-enoyl-[acp] + NADH + H+ (R04724, EC 1.3.1.9). Catalysed by enoyl-[acyl-carrier protein] reductase I: fabI. Alternatively: Dodecanoyl-[acyl-carrier protein] + NADP+ <=> trans-Dodec-2-enoyl-[acp] + NADPH + H+ (R04725, EC 1.3.1.10). Catalysed by enoyl-[acyl-carrier protein] reductase I: fabI.
21. Dodecanoyl-[acyl-carrier protein] + Malonyl-[acyl-carrier protein] => 3-Oxotetradecanoyl-[acp]. Dodecanoyl-[acyl-carrier protein] + Malonyl-[acyl-carrier protein] <=> 3-Oxotetradecanoyl-[acp] + CO2 + Acyl-carrier protein (R04726, EC 2.3.1.179, 2.3.1.41). Catalysed by 3-oxoacyl-[acyl-carrier-protein] synthase I: fabB; 3-oxoacyl-[acyl-carrier-protein] synthase II: fabF, LDL70_08880, LDL70_08885.
22. 3-Oxotetradecanoyl-[acp] <=> (3R)-3-Hydroxytetradecanoyl-[acyl-carrier protein]. (3R)-3-Hydroxytetradecanoyl-[acyl-carrier protein] + NADP+ <=> 3-Oxotetradecanoyl-[acp] + NADPH + H+ (R04566, EC 1.1.1.100). Catalysed by 3-oxoacyl-[acyl-carrier protein] reductase: LDL70_01500, LDL70_02975, fabG, LDL70_17460.
23. (3R)-3-Hydroxytetradecanoyl-[acyl-carrier protein] <=> trans-Tetradec-2-enoyl-[acp]. (3R)-3-Hydroxytetradecanoyl-[acyl-carrier protein] <=> trans-Tetradec-2-enoyl-[acp] + H2O (R04568, EC 4.2.1.59). Catalysed by 3-hydroxyacyl-[acyl-carrier protein] dehydratase / trans-2-decenoyl-[acyl-carrier protein] isomerase: fabA; 3-hydroxyacyl-[acyl-carrier-protein] dehydratase: fabZ.
24. trans-Tetradec-2-enoyl-[acp] <=> Tetradecanoyl-[acp]. Tetradecanoyl-[acp] + NAD+ <=> trans-Tetradec-2-enoyl-[acp] + NADH + H+ (R04966, EC 1.3.1.9). Catalysed by enoyl-[acyl-carrier protein] reductase I: fabI. Alternatively: Tetradecanoyl-[acp] + NADP+ <=> trans-Tetradec-2-enoyl-[acp] + NADPH + H+ (R04967, EC 1.3.1.10). Catalysed by enoyl-[acyl-carrier protein] reductase I: fabI.
25. Tetradecanoyl-[acp] + Malonyl-[acyl-carrier protein] => 3-Oxohexadecanoyl-[acp]. Tetradecanoyl-[acp] + Malonyl-[acyl-carrier protein] <=> 3-Oxohexadecanoyl-[acp] + CO2 + Acyl-carrier protein (R04968, EC 2.3.1.179, 2.3.1.41). Catalysed by 3-oxoacyl-[acyl-carrier-protein] synthase I: fabB; 3-oxoacyl-[acyl-carrier-protein] synthase II: fabF, LDL70_08880, LDL70_08885.
26. 3-Oxohexadecanoyl-[acp] <=> (3R)-3-Hydroxypalmitoyl-[acyl-carrier protein]. (3R)-3-Hydroxypalmitoyl-[acyl-carrier protein] + NADP+ <=> 3-Oxohexadecanoyl-[acp] + NADPH + H+ (R04543, EC 1.1.1.100). Catalysed by 3-oxoacyl-[acyl-carrier protein] reductase: LDL70_01500, LDL70_02975, fabG, LDL70_17460.
27. (3R)-3-Hydroxypalmitoyl-[acyl-carrier protein] <=> trans-Hexadec-2-enoyl-[acp]. (3R)-3-Hydroxypalmitoyl-[acyl-carrier protein] <=> trans-Hexadec-2-enoyl-[acp] + H2O (R04544, EC 4.2.1.59). Catalysed by 3-hydroxyacyl-[acyl-carrier protein] dehydratase / trans-2-decenoyl-[acyl-carrier protein] isomerase: fabA; 3-hydroxyacyl-[acyl-carrier-protein] dehydratase: fabZ.
28. trans-Hexadec-2-enoyl-[acp] <=> Hexadecanoyl-[acp]. Hexadecanoyl-[acp] + NAD+ <=> trans-Hexadec-2-enoyl-[acp] + NADH + H+ (R04969, EC 1.3.1.9). Catalysed by enoyl-[acyl-carrier protein] reductase I: fabI. Alternatively: Hexadecanoyl-[acp] + NADP+ <=> trans-Hexadec-2-enoyl-[acp] + NADPH + H+ (R04970, EC 1.3.1.10). Catalysed by enoyl-[acyl-carrier protein] reductase I: fabI.

Fatty acid biosynthesis, initiation (module M00082, complete in this genome)
1. Acetyl-CoA <=> Malonyl-CoA. ATP + Acetyl-CoA + HCO3- <=> ADP + Orthophosphate + Malonyl-CoA (R00742, EC 6.4.1.2). Catalysed by acetyl-CoA carboxylase, biotin carboxylase subunit: accC (LDL70_08645); acetyl-CoA carboxylase carboxyl transferase subunit alpha: LDL70_14965; acetyl-CoA carboxylase carboxyl transferase subunit beta: accD (LDL70_15265); acetyl-CoA carboxylase biotin carboxyl carrier protein: accB (LDL70_08640).
2. Malonyl-CoA => Malonyl-[acyl-carrier protein]. Malonyl-CoA + Acyl-carrier protein <=> CoA + Malonyl-[acyl-carrier protein] (R01626, EC 2.3.1.39). Catalysed by [acyl-carrier-protein] S-malonyltransferase: fabD (LDL70_04665).
3. From the substrate of step 1: Acetyl-CoA => Acetyl-[acyl-carrier protein]. Reaction R01624. No gene is listed for this step.
4. Acetyl-[acyl-carrier protein] + Malonyl-[acyl-carrier protein] => Acetoacetyl-[acp]. Reaction R04355 (fabB, fabF, LDL70_08880, LDL70_08885), as in step 1 of module M00083.
Alternative to steps 3-4: Acetyl-CoA + Malonyl-[acyl-carrier protein] => Acetoacetyl-[acp]. Acetyl-CoA + Malonyl-[acyl-carrier protein] <=> Acetoacetyl-[acp] + CoA + CO2 (R10707, EC 2.3.1.180). Catalysed by 3-oxoacyl-[acyl-carrier-protein] synthase III: LDL70_01585, LDL70_02125, LDL70_05135.

Further reactions
Hexadecanoic acid => Palmitoyl-CoA. ATP + Hexadecanoic acid + CoA <=> AMP + Palmitoyl-CoA + Diphosphate (R01280, EC 6.2.1.3). Catalysed by long-chain-fatty-acid---CoA ligase: LDL70_01060.
Acyl-[acyl-carrier protein] + Malonyl-[acyl-carrier protein] => 3-Oxoacyl-[acyl-carrier protein]. Acyl-[acyl-carrier protein] + Malonyl-[acyl-carrier protein] <=> 3-Oxoacyl-[acyl-carrier protein] + CO2 + Acyl-carrier protein (R02768, EC 2.3.1.179, 2.3.1.41). Catalysed by 3-oxoacyl-[acyl-carrier-protein] synthase I: fabB; 3-oxoacyl-[acyl-carrier-protein] synthase II: fabF, LDL70_08880, LDL70_08885.
3-Oxoacyl-[acyl-carrier protein] <=> (3R)-3-Hydroxyacyl-[acyl-carrier protein]. (3R)-3-Hydroxyacyl-[acyl-carrier protein] + NADP+ <=> 3-Oxoacyl-[acyl-carrier protein] + NADPH + H+ (R02767, EC 1.1.1.100). Catalysed by 3-oxoacyl-[acyl-carrier protein] reductase: LDL70_01500, LDL70_02975, fabG, LDL70_17460.
(3R)-3-Hydroxyacyl-[acyl-carrier protein] <=> trans-2,3-Dehydroacyl-[acyl-carrier protein]. (3R)-3-Hydroxyacyl-[acyl-carrier protein] <=> trans-2,3-Dehydroacyl-[acyl-carrier protein] + H2O (R10208, EC 4.2.1.59). Catalysed by 3-hydroxyacyl-[acyl-carrier protein] dehydratase / trans-2-decenoyl-[acyl-carrier protein] isomerase: fabA; 3-hydroxyacyl-[acyl-carrier-protein] dehydratase: fabZ.
trans-2,3-Dehydroacyl-[acyl-carrier protein] <=> Acyl-[acyl-carrier protein]. Acyl-[acyl-carrier protein] + NAD+ <=> trans-2,3-Dehydroacyl-[acyl-carrier protein] + NADH + H+ (R01403, EC 1.3.1.9). Catalysed by enoyl-[acyl-carrier protein] reductase I: fabI.
trans-2,3-Dehydroacyl-[acyl-carrier protein] <=> Acyl-[acyl-carrier protein]. Acyl-[acyl-carrier protein] + NADP+ <=> trans-2,3-Dehydroacyl-[acyl-carrier protein] + NADPH + H+ (R01404, EC 1.3.1.10). Catalysed by enoyl-[acyl-carrier protein] reductase I: fabI.
Hexadecanoyl-[acp] + Malonyl-[acyl-carrier protein] => 3-Oxostearoyl-[acp]. Hexadecanoyl-[acp] + Malonyl-[acyl-carrier protein] <=> 3-Oxostearoyl-[acp] + Acyl-carrier protein + CO2 (R07762, EC 2.3.1.179, 2.3.1.41). Catalysed by 3-oxoacyl-[acyl-carrier-protein] synthase I: fabB; 3-oxoacyl-[acyl-carrier-protein] synthase II: fabF, LDL70_08880, LDL70_08885.
3-Oxostearoyl-[acp] <=> (3R)-3-Hydroxyoctadecanoyl-[acyl-carrier protein]. 3-Oxostearoyl-[acp] + NADPH + H+ <=> (3R)-3-Hydroxyoctadecanoyl-[acyl-carrier protein] + NADP+ (R07763, EC 1.1.1.100). Catalysed by 3-oxoacyl-[acyl-carrier protein] reductase: LDL70_01500, LDL70_02975, fabG, LDL70_17460.
(3R)-3-Hydroxyoctadecanoyl-[acyl-carrier protein] <=> (2E)-Octadecenoyl-[acp]. (3R)-3-Hydroxyoctadecanoyl-[acyl-carrier protein] <=> (2E)-Octadecenoyl-[acp] + H2O (R07764, EC 2.3.1.-, 4.2.1.-). Catalysed by 3-hydroxyacyl-[acyl-carrier-protein] dehydratase: fabZ.
(2E)-Octadecenoyl-[acp] <=> Octadecanoyl-[acyl-carrier protein]. (2E)-Octadecenoyl-[acp] + NADH + H+ <=> Octadecanoyl-[acyl-carrier protein] + NAD+ (R07765, EC 1.3.1.9). Catalysed by enoyl-[acyl-carrier protein] reductase I: fabI.
trans-Dec-2-enoyl-[acp] <=> cis-Dec-3-enoyl-[acp] (R07639, EC 5.3.3.14). Catalysed by 3-hydroxyacyl-[acyl-carrier protein] dehydratase / trans-2-decenoyl-[acyl-carrier protein] isomerase: fabA.
Long-chain fatty acid => Long-chain acyl-CoA. ATP + Long-chain fatty acid + CoA <=> AMP + Diphosphate + Long-chain acyl-CoA (R00390, EC 6.2.1.3). Catalysed by long-chain-fatty-acid---CoA ligase: LDL70_01060.

Other genes on the map
LDL70_04675: acyl carrier protein [K02078]

Modules complete in this genome
beta-Oxidation, acyl-CoA synthesis (M00086)
Fatty acid biosynthesis, initiation (M00082)
Fatty acid biosynthesis, elongation (M00083)
